# Cell cycle organisation > mitosis and meiosis > meiotic recombination > meiotic crossover > class II interference-insensitive crossover pathway > MUS81-independent pathway > crosslink repair helicase (HRQ1)

Organism: Tarenaya hassleriana
Source: MapMan bin assignment (PLAZA 5.0)

Genes assigned to this bin (1):
- THA.LOC104818356

Identifier: 13.3.5.5.2.2.3
Parent bin: Cell cycle organisation > mitosis and meiosis > meiotic recombination > meiotic crossover > class II interference-insensitive crossover pathway > MUS81-independent pathway
